# Chloroalkane and chloroalkene degradation - Staphylococcus kloosii
KEGG pathway skl00625
Organism: Staphylococcus kloosii (Prokaryotes > Bacteria > Bacilli > Staphylococcus)
Projected from a reference pathway through KEGG orthologs, so not all of it need apply to this organism.
Class: Metabolism > Xenobiotics biodegradation and metabolism

Reactions
- Chloroacetaldehyde => Chloroacetic acid. Chloroacetaldehyde + NAD+ + H2O <=> Chloroacetic acid + NADH + H+ (R05286, EC 1.2.1.3). Catalysed by aldehyde dehydrogenase (NAD+): C7J89_02190, C7J89_05365.
- Chloroacetic acid => Glycolate. Chloroacetic acid + H2O <=> Glycolate + Hydrochloric acid (R05287, EC 3.8.1.2). Catalysed by 2-haloacid dehalogenase: C7J89_03610.
- trans-3-Chloro-2-propene-1-ol => trans-3-Chloroallyl aldehyde. trans-3-Chloro-2-propene-1-ol + NAD+ <=> trans-3-Chloroallyl aldehyde + NADH + H+ (R05233, EC 1.1.1.1). Catalysed by S-(hydroxymethyl)glutathione dehydrogenase / alcohol dehydrogenase: C7J89_01120.
- trans-3-Chloroallyl aldehyde => trans-3-Chloroacrylic acid. trans-3-Chloroallyl aldehyde + H2O <=> trans-3-Chloroacrylic acid + 2 H+ (R05237, EC 1.2.1.3). Catalysed by aldehyde dehydrogenase (NAD+): C7J89_02190, C7J89_05365.
- cis-3-Chloro-2-propene-1-ol => cis-3-Chloroallyl aldehyde. cis-3-Chloro-2-propene-1-ol + NAD+ <=> cis-3-Chloroallyl aldehyde + NADH + H+ (R05234, EC 1.1.1.1). Catalysed by S-(hydroxymethyl)glutathione dehydrogenase / alcohol dehydrogenase: C7J89_01120.
- cis-3-Chloroallyl aldehyde => cis-3-Chloroacrylic acid. cis-3-Chloroallyl aldehyde + H2O <=> cis-3-Chloroacrylic acid + 2 H+ (R05238, EC 1.2.1.3). Catalysed by aldehyde dehydrogenase (NAD+): C7J89_02190, C7J89_05365.
